A KEGG organism pathway
Organism: Pseudomonas psychrophila (Prokaryotes > Bacteria > other Gammaproteobacteria > Pseudomonas)
Genes are placed on KEGG's reference pathway by orthology. The organism may not use every step.

Reaction sequence 1:
1) D-Glucose 1-phosphate => dTDP-glucose. dTTP + D-Glucose 1-phosphate <=> Diphosphate + dTDP-glucose (R02328, EC 2.7.7.24). Catalysed by glucose-1-phosphate thymidylyltransferase: rfbA (G5J76_11585).
2) dTDP-glucose => dTDP-4-oxo-6-deoxy-D-glucose. dTDP-glucose <=> dTDP-4-oxo-6-deoxy-D-glucose + H2O (R06513, EC 4.2.1.46). Catalysed by dTDP-glucose 4,6-dehydratase: rfbB (G5J76_01940).
3) dTDP-4-oxo-6-deoxy-D-glucose <=> dTDP-4-dehydro-beta-L-rhamnose (R06514, EC 5.1.3.13). Catalysed by dTDP-4-dehydrorhamnose 3,5-epimerase: rfbC (G5J76_11590).
4) dTDP-4-dehydro-beta-L-rhamnose => dTDP-L-rhamnose. dTDP-L-rhamnose + NADP+ <=> dTDP-4-dehydro-beta-L-rhamnose + NADPH + H+ (R02777, EC 1.1.1.133). Catalysed by dTDP-4-dehydrorhamnose reductase: rfbD (G5J76_01945), G5J76_05640.

Name of this pathway: Polyketide sugar unit biosynthesis - Pseudomonas psychrophila
KEGG pathway ppsh00523
Class: Metabolism > Metabolism of terpenoids and polyketides

Modules complete in this genome:
- dTDP-L-Rha biosynthesis, Glc-1P => dTDP-L-Rha (M00793)
